Pathway: Flagellar assembly - Thermoclostridium stercorarium subsp. stercorarium DSM 8532
KEGG pathway csd02040
Organism: Thermoclostridium stercorarium subsp. stercorarium DSM 8532 (Prokaryotes > Bacteria > Clostridia > Thermoclostridium)
The steps and any description are KEGG's general ones. This genome's genes are matched to them by orthology.
Class: Cellular Processes > Cell motility

## Genes
* fliE (Clst_0535): FliE [K02408]
* Clst_0537: flagellar biosynthesis lipoprotein [K02409]
* fliG (Clst_0538): FliG [K02410]
* Clst_0539: flagellar biosynthesis protein [K02411]
* fliI (Clst_0540): FliI [K02412; EC 7.4.2.8]
* fliJ (Clst_0541): FliJ [K02413]
* Clst_0543: flagellar hook-length control protein [K02414]
* fliM (Clst_0549): FliM [K02416]
* fliN (Clst_0550): FliN [K02417]
* Clst_0552: flagellar biogenesis protein [K02418]
* fliP (Clst_0553): FliP [K02419]
* fliQ (Clst_0554): FliQ [K02420]
* fliR (Clst_0555): FliR [K02421]
* flhA (Clst_0681): FlhA [K02400]
* flhB (Clst_0556): FlhB [K02401]
* flgB (Clst_0533): FlgB [K02387]
* flgC (Clst_0534): FlgC [K02388]
* Clst_0544: flagellar hook capping protein [K02389]
* Clst_0546: flagellar hook-basal body protein [K02390]
* flgF (Clst_0082): FlgF [K02391]
* flgG (Clst_0083): FlgG [K02392]
* Clst_0084: rod-binding protein [K02395]
* flgK1 (Clst_2472): FlgK [K02396]
* flgK2 (Clst_2473): FlgK [K02396]
* Clst_2471: flagellar hook protein-3 [K02397]
* Clst_2468: flagellin [K02406]
* Clst_2466: flagellar capping protein [K02407]
* fliS (Clst_2465): FliS [K02422]
* Clst_2173: flagellar motor component [K02556]
* Clst_2172: flagellar motor protein [K02557]
* Clst_2569: outer membrane protein [K02557]
* Clst_2475: anti-sigma-28 regulator [K02398]
* Clst_1328: RNA polymerase sigma factor [K03086]
* Clst_0690: RNA polymerase sigma factor [K02405]
